Organism: Daedalea quercina L-15889. Proteins placed by automatic annotation (unreviewed entries).

Other members. Genes: DAEQUDRAFT_722385 (A0A165T0T5)

Pathway: L-phenylalanine biosynthesis (amino-acid biosynthesis) in Daedalea quercina L-15889.
